One subsystem of EMBL GEMs Carboxydothermus pertinax Ug1, a genome-scale metabolic model of Carboxydothermus pertinax Ug1: 3 reactions and 2 genes.
The model file names no subsystems; reactions are grouped by the subsystem or pathway that their identifiers have in BiGG, VMH, KEGG or MetaCyc, so a group may be only a fragment of its pathway.

1. 5 carboxymethyl 2 hydroxymuconate delta isomerase, EC 5.3.3.10
   5-Carboxymethyl-2-hydroxymuconate → 5-Carboxy-2-oxohept-3-enedioate  (cytosol)

2. 2-hydroxyhepta-2,4-diene-1,7-dioate isomerase
   2-Hydroxyhepta-2-4-dienedioate ⇌ 2-Oxohept-3-ene-1,7-dioate  (cytosol)
   Genes: WP_077177302.1

3. 2-oxo-hept-3-ene-1,7-dioate hydratase, EC 4.2.1.-
   H2O + 2-Oxohept-3-ene-1,7-dioate → 2,4-Dihydroxyhept-2-enedioate  (cytosol)
   Genes: WP_075858273.1

Genes: WP_077177302.1, WP_075858273.1

Subsystem: Tyrosine metabolism